Biotin metabolism - Acinetobacter wanghuae
KEGG pathway awg00780
Organism: Acinetobacter wanghuae (Prokaryotes > Bacteria > other Gammaproteobacteria > Acinetobacter)
Genes are placed on KEGG's reference pathway by orthology. The organism may not use every step.
Class: Metabolism > Metabolism of cofactors and vitamins

[Pimeloyl-ACP biosynthesis, BioC-BioH pathway, malonyl-ACP => pimeloyl-ACP (module M00572, partly present)]
(1) Malonyl-[acyl-carrier protein] => Malonyl-[acp] methyl ester. Reaction R09543. No gene is listed for this step.
(2) Malonyl-[acp] methyl ester => 3-Ketoglutaryl-[acp] methyl ester. Malonyl-[acp] methyl ester + Malonyl-[acyl-carrier protein] <=> 3-Ketoglutaryl-[acp] methyl ester + CO2 + Acyl-carrier protein (R10115, EC 2.3.1.41). Catalysed by 3-oxoacyl-[acyl-carrier-protein] synthase I: GFH30_03025.
(3) 3-Ketoglutaryl-[acp] methyl ester => 3-Hydroxyglutaryl-[acp] methyl ester. 3-Ketoglutaryl-[acp] methyl ester + NADPH + H+ <=> 3-Hydroxyglutaryl-[acp] methyl ester + NADP+ (R10116, EC 1.1.1.100). Catalysed by 3-oxoacyl-[acyl-carrier protein] reductase: fabG (GFH30_03005), GFH30_07520.
(4) 3-Hydroxyglutaryl-[acp] methyl ester => Enoylglutaryl-[acp] methyl ester. 3-Hydroxyglutaryl-[acp] methyl ester <=> Enoylglutaryl-[acp] methyl ester + H2O (R10117, EC 4.2.1.59). Catalysed by 3-hydroxyacyl-[acyl-carrier-protein] dehydratase: fabZ (GFH30_05780).
(5) Enoylglutaryl-[acp] methyl ester => Glutaryl-[acp] methyl ester. Enoylglutaryl-[acp] methyl ester + NADPH + H+ <=> Glutaryl-[acp] methyl ester + NADP+ (R10118, EC 1.3.1.10). Catalysed by enoyl-[acyl-carrier protein] reductase I: GFH30_02195.
(6) Glutaryl-[acp] methyl ester => 3-Ketopimeloyl-[acp] methyl ester. Glutaryl-[acp] methyl ester + Malonyl-[acyl-carrier protein] <=> 3-Ketopimeloyl-[acp] methyl ester + CO2 + Acyl-carrier protein (R10119, EC 2.3.1.41). Catalysed by 3-oxoacyl-[acyl-carrier-protein] synthase I: GFH30_03025.
(7) 3-Ketopimeloyl-[acp] methyl ester => 3-Hydroxypimeloyl-[acp] methyl ester. 3-Ketopimeloyl-[acp] methyl ester + NADPH + H+ <=> 3-Hydroxypimeloyl-[acp] methyl ester + NADP+ (R10120, EC 1.1.1.100). Catalysed by 3-oxoacyl-[acyl-carrier protein] reductase: fabG, GFH30_07520.
(8) 3-Hydroxypimeloyl-[acp] methyl ester => Enoylpimeloyl-[acp] methyl ester. 3-Hydroxypimeloyl-[acp] methyl ester <=> Enoylpimeloyl-[acp] methyl ester + H2O (R10121, EC 4.2.1.59). Catalysed by 3-hydroxyacyl-[acyl-carrier-protein] dehydratase: fabZ.
(9) Enoylpimeloyl-[acp] methyl ester => Pimeloyl-[acyl-carrier protein] methyl ester. Enoylpimeloyl-[acp] methyl ester + NADPH + H+ <=> Pimeloyl-[acyl-carrier protein] methyl ester + NADP+ (R10122, EC 1.3.1.10). Catalysed by enoyl-[acyl-carrier protein] reductase I: GFH30_02195.
(10) Pimeloyl-[acyl-carrier protein] methyl ester => Pimeloyl-[acyl-carrier protein]. Reaction R09725. No gene is listed for this step.

[Further reactions]
- Biotin => Biotinyl-5'-AMP. ATP + Biotin <=> Diphosphate + Biotinyl-5'-AMP (R01074, EC 6.3.4.15). Catalysed by BirA family transcriptional regulator, biotin operon repressor / biotin---[acetyl-CoA-carboxylase] ligase: GFH30_02925.
- Biotinyl-5'-AMP => Holo-[carboxylase]. Biotinyl-5'-AMP + Apo-[carboxylase] <=> AMP + Holo-[carboxylase] (R05145, EC 6.3.4.15). Catalysed by BirA family transcriptional regulator, biotin operon repressor / biotin---[acetyl-CoA-carboxylase] ligase: GFH30_02925.
